Organism: Solanum tuberosum
Source: MapMan bin assignment (Mercator4 v7, UniTato)

Genes assigned to this bin (7):
Soltu.DM.02G022960, Soltu.DM.10G017910, Soltu.DM.10G017990, Soltu.DM.10G017920, Soltu.DM.02G005390, Soltu.DM.10G018010, Soltu.DM.10G017970

MapMan bin: External stimuli response > pathogen > defense mechanisms > defense enzyme activities > chitinase activities > basic chitinase *(CHIB)
Identifier: 26.11.3.3.2.2
Parent bin: External stimuli response > pathogen > defense mechanisms > defense enzyme activities > chitinase activities
